Organism: Avicennia marina
Source: MapMan bin assignment (PLAZA 5.0)

Genes assigned to this bin (3):
- MSTRG.15633
- MSTRG.3670
- MSTRG.20946

MapMan bin: Secondary metabolism > terpenoids > carotenoid biosynthesis > carotenes > phytoene synthase (PSY)
Identifier: 9.1.6.1.1
Parent bin: Secondary metabolism > terpenoids > carotenoid biosynthesis > carotenes
